Lipid IV(A) biosynthesis in Halanaerobium praevalens DSM 2228

Class: Glycolipid biosynthesis. Proteins placed by automatic annotation (unreviewed entries).

Sub-pathway: lipid IV(A) from (3R)-3-hydroxytetradecanoyl-[acyl-carrier-protein] and UDP-N-acetyl-alpha-D-glucosamine
Step 1 of 6: acyl-[acyl-carrier-protein]--UDP-N-acetylglucosamine O-acyltransferase (EC 2.3.1.129). Genes: lpxA (Hprae_1943, E3DRD6)
  a (3R)-hydroxyacyl-[ACP] + UDP-N-acetyl-alpha-D-glucosamine = a UDP-3-O-[(3R)-3-hydroxyacyl]-N-acetyl-alpha-D-glucosamine + holo-[ACP] [RHEA:67812]
Step 2 of 6: UDP-3-O-acyl-N-acetylglucosamine deacetylase (EC 3.5.1.108). Genes: lpxC (Hprae_1945, E3DRD8)
  a UDP-3-O-[(3R)-3-hydroxyacyl]-N-acetyl-alpha-D-glucosamine + H2O = a UDP-3-O-[(3R)-3-hydroxyacyl]-alpha-D-glucosamine + acetate [RHEA:67816]
Step 6 of 6: tetraacyldisaccharide 4'-kinase (EC 2.7.1.130). Genes: lpxK (Hprae_0253, E3DMT6)
  a lipid A disaccharide + ATP = a lipid IVA + ADP + H(+) [RHEA:67840]
